AGORA2 Lachnospiraceae nov ERR1022303: Vitamin B12 metabolism
Organism: Lachnospiraceae nov ERR1022303
30 reactions and 16 genes.
Reactions are grouped by the subsystem they have in other AGORA2 strains.

- ATP + Cobinamide + proton <=> Adenosyl cobinamide + triphosphate(5-) in the cytoplasm. Cobinamide adenyltransferase (EC 2.5.1.17), encoded by ERR1022303.contigs.RAST.CDS.1264.
- adenosyl-cobyric acid + 1-Aminopropan-2-ol <=> Adenosyl cobinamide + Water in the cytoplasm. adenosylcobinamide amidohydrolase (EC 3.5.1.90), encoded by ERR1022303.contigs.RAST.CDS.1918.
- Adenosyl cobinamide + ATP => Adenosyl cobinamide phosphate + ADP + proton in the cytoplasm. Adenosyl cobinamide kinase (EC 2.7.1.156), encoded by ERR1022303.contigs.RAST.CDS.465.
- Adenosyl cobinamide phosphate + GTP + proton => Adenosine-GDP-cobinamide + Diphosphate in the cytoplasm. Adenosyl cobinamide phosphate guanyltransferase (EC 2.7.1.156), encoded by ERR1022303.contigs.RAST.CDS.465.
- Adenosine-GDP-cobinamide + N1-(alpha-D-ribosyl)-5,6-dimethylbenzimidazole => Adenosylcobalamin + GMP + proton in the cytoplasm. Adenosylcobalamin 5-phosphate synthase (EC 3.1.3.73), encoded by ERR1022303.contigs.RAST.CDS.712.
- Adenosyl cobinamide + GTP => Adenosyl cobinamide phosphate + GDP + proton in the cytoplasm. Adenosyl cobinamide kinase (GTP) (EC 2.7.1.156), encoded by ERR1022303.contigs.RAST.CDS.465.
- 2 Cob(I)alamin + proton + Nicotinamide adenine dinucleotide <=> 2 Cob(II)alamin + Nicotinamide adenine dinucleotide - reduced in the cytoplasm. NADH cobIIalamin oxidoreductase (EC 1.16.1.4), encoded by ERR1022303.contigs.RAST.CDS.2798.
- cobalt-precorrin 6 + proton + Nicotinamide adenine dinucleotide phosphate - reduced => cobalt-dihydro-precorrin 6 + Nicotinamide adenine dinucleotide phosphate in the cytoplasm. precorrin-6A reductase (EC 1.3.1.54), encoded by ERR1022303.contigs.RAST.CDS.705.
- 2 S-Adenosyl-L-methionine + cobalt-dihydro-precorrin 6 => 2 S-Adenosyl-L-homocysteine + Carbon dioxide + cobalt-precorrin 8 + proton in the cytoplasm. precorrin-6Y C5,15-methyltransferase (decarboxylating) (EC 2.1.1.132), encoded by ERR1022303.contigs.RAST.CDS.708.
- cobalt-precorrin 8 <=> Cobyrinate in the cytoplasm. precorrin-8X methylmutase (EC 5.4.1.2), encoded by ERR1022303.contigs.RAST.CDS.710.
- 2 S-Adenosyl-L-methionine + Coproporphyrinogen III => 2 Carbon dioxide + 2 5-Deoxyadenosine + 2 L-methionine + Protoporphyrinogen IX in the cytoplasm. Oxygen Independent coproporphyrinogen-III oxidase (EC 1.3.99.22), no gene assigned.
- ATP + Cob(I)yrinate a,c diamide + proton => Adenosyl cobyrinate diamide + triphosphate(5-) in the cytoplasm. cob(I)yrinic acid a,c-diamide adenosyltransferase (EC 2.5.1.17), encoded by ERR1022303.contigs.RAST.CDS.1264.
- Adenosyl cobyrinate diamide + 4 ATP + 4 L-glutamine + 4 Water => adenosyl-cobyric acid + 4 ADP + 4 L-glutamate + 4 proton + 4 hydrogenphosphate in the cytoplasm. adenosylcobyric acid synthase (glutamine-hydrolysing) (EC 6.3.5.10), encoded by ERR1022303.contigs.RAST.CDS.701.
- adenosyl-cobyric acid + 1-Aminopropan-2-ol + ATP => Adenosyl cobinamide + ADP + proton + hydrogenphosphate in the cytoplasm. adenosylcobinamide-phosphate synthase (EC 6.3.1.10), encoded by ERR1022303.contigs.RAST.CDS.703.
- adenosyl-cobyric acid + D-1-Aminopropan-2-ol O-phosphate + ATP => Adenosyl cobinamide phosphate + ADP + proton + hydrogenphosphate in the cytoplasm. adenosylcobinamide-phosphate synthase (EC 6.3.1.10), encoded by ERR1022303.contigs.RAST.CDS.703.
- S-Adenosyl-L-methionine + Precorrin 3B => S-Adenosyl-L-homocysteine + 3 proton + Precorrin 4 in the cytoplasm. precorrin-3B C17-methyltransferase (EC 2.1.1.131), encoded by ERR1022303.contigs.RAST.CDS.714.
- S-Adenosyl-L-methionine + Precorrin 4 => S-Adenosyl-L-homocysteine + proton + Precorrin 5 in the cytoplasm. precorrin-4 C11-methyltransferase (EC 2.1.1.133), encoded by ERR1022303.contigs.RAST.CDS.716.
- proton + Nicotinamide adenine dinucleotide phosphate - reduced + Precorrin 6A => Nicotinamide adenine dinucleotide phosphate + Precorrin 6B in the cytoplasm. precorrin-6A reductase (EC 1.3.1.54), encoded by ERR1022303.contigs.RAST.CDS.705.
- 2 S-Adenosyl-L-methionine + Precorrin 6B => 2 S-Adenosyl-L-homocysteine + Carbon dioxide + 2 proton + Precorrin 8 in the cytoplasm. precorrin-6Y C5,15-methyltransferase (decarboxylating) (EC 2.1.1.132), encoded by ERR1022303.contigs.RAST.CDS.708 or ERR1022303.contigs.RAST.CDS.708.
- proton + Precorrin 8 => Hydrogenobyrinate in the cytoplasm. precorrin-8X methylmutase (EC 5.4.1.2), encoded by ERR1022303.contigs.RAST.CDS.710.
- N1-(5-Phospho-alpha-D-ribosyl)-5,6-dimethylbenzimidazole + Water => hydrogenphosphate + N1-(alpha-D-ribosyl)-5,6-dimethylbenzimidazole in the cytoplasm. alpha-ribazole 5-phosphate phosphatase (EC 3.1.3.-), encoded by ERR1022303.contigs.RAST.CDS.1352.
- proton + L-Threonine O-3-phosphate => D-1-Aminopropan-2-ol O-phosphate + Carbon dioxide in the cytoplasm. threonine-phosphate decarboxylase (EC 4.1.1.81), encoded by ERR1022303.contigs.RAST.CDS.702.
- 2 S-Adenosyl-L-methionine + Uroporphyrinogen III => 2 S-Adenosyl-L-homocysteine + dihydrosirohydrochlorin + proton in the cytoplasm. uroporphyrinogen methyltransferase (EC 2.1.1.107), no gene assigned.
- S-Adenosyl-L-methionine + dihydrosirohydrochlorin => S-Adenosyl-L-homocysteine + proton + Precorrin 3 A in the cytoplasm. precorrin-2 C20-methyltransferase (EC 2.1.1.130), encoded by ERR1022303.contigs.RAST.CDS.706.
- dihydrosirohydrochlorin + Nicotinamide adenine dinucleotide => proton + Nicotinamide adenine dinucleotide - reduced + sirohydrochlorin in the cytoplasm. sirohydrochlorin dehydrogenase (NAD) (EC 1.3.1.76, 2.1.1.107), no gene assigned.
- Co2+ + sirohydrochlorin => cobalt-precorrin 2 + proton in the cytoplasm. sirohydrochlorin cobaltochelatase, irreversible (EC 4.99.1.3), encoded by ERR1022303.contigs.RAST.CDS.707.
- S-Adenosyl-L-methionine + cobalt-precorrin 2 => S-Adenosyl-L-homocysteine + cobalt-precorrin 3 + proton in the cytoplasm. precorrin-2 C20-methyltransferase (EC 2.1.1.130), encoded by ERR1022303.contigs.RAST.CDS.706.
- S-Adenosyl-L-methionine + cobalt-precorrin 3 => S-Adenosyl-L-homocysteine + cobalt-precorrin 4 in the cytoplasm. precorrin-3B C17-methyltransferase (EC 2.1.1.131), encoded by ERR1022303.contigs.RAST.CDS.714.
- S-Adenosyl-L-methionine + cobalt-precorrin 4 => S-Adenosyl-L-homocysteine + cobalt-precorrin 5 + proton in the cytoplasm. precorrin-4 C11-methyltransferase (EC 2.1.1.133), encoded by ERR1022303.contigs.RAST.CDS.716.
- Fe2+ + sirohydrochlorin => 3 proton + Siroheme in the cytoplasm. sirohydrochlorin ferrochelatase (EC 2.1.1.107, 1.3.1.76, 4.99.1.4), encoded by ERR1022303.contigs.RAST.CDS.707.

Genes: ERR1022303.contigs.RAST.CDS.465, ERR1022303.contigs.RAST.CDS.1918, ERR1022303.contigs.RAST.CDS.703, ERR1022303.contigs.RAST.CDS.701, ERR1022303.contigs.RAST.CDS.712, ERR1022303.contigs.RAST.CDS.1264, ERR1022303.contigs.RAST.CDS.2798, ERR1022303.contigs.RAST.CDS.706, ERR1022303.contigs.RAST.CDS.714, ERR1022303.contigs.RAST.CDS.716, ERR1022303.contigs.RAST.CDS.708, ERR1022303.contigs.RAST.CDS.705, ERR1022303.contigs.RAST.CDS.710, ERR1022303.contigs.RAST.CDS.1352, ERR1022303.contigs.RAST.CDS.707, ERR1022303.contigs.RAST.CDS.702